Pathway: Carbon fixation pathways in prokaryotes - Vibrio mimicus
KEGG pathway vmi00720
Organism: Vibrio mimicus (Prokaryotes > Bacteria > other Gammaproteobacteria > Vibrio)
Genes are placed on KEGG's reference pathway by orthology. The organism may not use every step.
Class: Metabolism > Energy metabolism

Carbon fixation is an important pathway for autotrophs living in various environments. Plants and cyanobacteria fix CO2 as organic compounds using solar energy mainly by the reductive pentose phosphate cycle (also called Calvin cycle, Calvin-Benson cycle, or Calvin-Benson-Bassham cycle). There are, at least, five additional carbon fixation pathways known to exist in autotrophic bacteria and archaea, which differ in reducing compounds, energy source, and oxygen sensitivity of enzymes. (i) The reductive citric acid cycle (Arnon-Buchanan cycle) is found in microaerophiles and anaerobes, such as green sulfur bacteria. In one complete turn of this cycle, four molecules of CO2 are fixed by the enzymes that are sensitive to oxygen, resulting in the production of one molecule of oxaloacetate, which is itself an intermediate of the cycle. (ii) The reductive acetyl-CoA pathway (Wood-Ljungdahl pathway) is found in strictly anaerobic bacteria and archaea (Proteobacteria, Planctomycetes, Spirochaetes, and Euryarchaeota), some of which are methane-forming. A bifunctional enzyme, carbon monoxide dehydrogenase/acetyl-CoA synthase, catalyzes the reactions from CO2 to CO and from CO2 to a methyl group, and then to generate acetyl-CoA. (iii) The 3-hydroxypropionate bicycle is found in some green non-sulphur bacteria of the family Chloroflexaceae. In one complete turn of this bicycle, three molecules of bicarbonate are converted into one molecule of pyruvate. In addition, this bicycle provides the secondary benefit of useful intermediates for biosynthesis: acetyl-CoA, glyoxylate, and succinyl-CoA. (iv) The hydroxypropionate-hydroxybutyrate cycle is found in aerobic Crenarchaeota, Acidianus, Metallosphaera, and Sulfolobales. Some of the intermediates and the carboxylation reactions are the same as in the 3-hydroxypropionate bicycle. One complete turn of this cycle generates two molecules of acetyl-CoA, one of which is reutilized in the the cycle and the other is removed for cell material biosynthesis. (v) The dicarboxylate-hydroxybutyrate cycle was named after its intermediates: succinate (a kind of dicarboxylate) and hydroxybutyrate. This cycle has been found only in Ignicoccus hospitals, a strictly anaerobic hyperthermophilic archaea. Recent genome study suggests that this cycle may exist in Desulfurococcales (to which Ignicoccus belongs) and Thermoproteales (a taxon close to the origin of archaea). The first half of the cycle, from acetyl-CoA to succinate-CoA, corresponds to the reductive citric acid cycle and the latter half of the cycle, from succinate-CoA to two molecules of acetyl-CoA, corresponds to the hydroxypropionate-hydroxybutyrate cycle.

Phosphate acetyltransferase-acetate kinase pathway, acetyl-CoA => acetate (module M00579, complete in this genome):
1) Acetyl-CoA <=> Acetyl phosphate. Acetyl-CoA + Orthophosphate <=> CoA + Acetyl phosphate (R00230, EC 2.3.1.8). Catalysed by phosphate acetyltransferase: AL543_14795.
2) Acetyl phosphate <=> Acetate. ATP + Acetate <=> ADP + Acetyl phosphate (R00315, EC 2.7.2.1). Catalysed by acetate kinase: AL543_02865, AL543_14800.

Reductive citrate cycle (Arnon-Buchanan cycle) (module M00173, partly present):
1) Acetyl-CoA => Pyruvate. Reaction R01196 or R10866. No gene is listed for this step.
2) Pyruvate => Phosphoenolpyruvate. ATP + Pyruvate + H2O <=> AMP + Phosphoenolpyruvate + Orthophosphate (R00199, EC 2.7.9.2). Catalysed by pyruvate, water dikinase: AL543_00820.
3) Phosphoenolpyruvate => Oxaloacetate. Orthophosphate + Oxaloacetate <=> H2O + Phosphoenolpyruvate + CO2 (R00345, EC 4.1.1.31). Catalysed by phosphoenolpyruvate carboxylase: AL543_08085.
4) Oxaloacetate => (S)-Malate. (S)-Malate + NAD+ <=> Oxaloacetate + NADH + H+ (R00342, EC 1.1.1.37). Catalysed by malate dehydrogenase: AL543_11355.
5) (S)-Malate <=> Fumarate. (S)-Malate <=> Fumarate + H2O (R01082, EC 4.2.1.2). Catalysed by fumarate hydratase, class I: AL543_15870; fumarate hydratase, class II: aspA (AL543_17165).
6) Fumarate <=> Succinate. Quinone + Succinate <=> Hydroquinone + Fumarate (R02164, EC 1.3.5.1). Catalysed by succinate dehydrogenase flavoprotein subunit: AL543_19755; succinate dehydrogenase iron-sulfur subunit: sdhB (AL543_19750); succinate dehydrogenase cytochrome b subunit: AL543_19765; succinate dehydrogenase membrane anchor subunit: sdhD (AL543_19760); succinate dehydrogenase flavoprotein subunit: frdA (AL543_08120); succinate dehydrogenase iron-sulfur subunit: AL543_08125; succinate dehydrogenase subunit C: AL543_08130; succinate dehydrogenase subunit D: AL543_08135.
7) Succinate => Succinyl-CoA. ATP + Succinate + CoA <=> ADP + Orthophosphate + Succinyl-CoA (R00405, EC 6.2.1.5). Catalysed by succinyl-CoA synthetase alpha subunit: AL543_19730; succinyl-CoA synthetase beta subunit: AL543_19735.
8) Succinyl-CoA => 2-Oxoglutarate. Reaction R01197. No gene is listed for this step.
9) 2-Oxoglutarate => Isocitrate. Isocitrate + NADP+ <=> 2-Oxoglutarate + CO2 + NADPH + H+ (R00267, EC 1.1.1.42). Catalysed by isocitrate dehydrogenase: AL543_15010.
10) Isocitrate => cis-Aconitate. Isocitrate <=> cis-Aconitate + H2O (R01900, EC 4.2.1.3). Catalysed by aconitate hydratase 2 / 2-methylisocitrate dehydratase: acnB (AL543_12130).
11) cis-Aconitate => Citrate. Citrate <=> cis-Aconitate + H2O (R01325, EC 4.2.1.3). Catalysed by aconitate hydratase 2 / 2-methylisocitrate dehydratase: acnB.
12) Citrate => (3S)-Citryl-CoA. Reaction R01322. No gene is listed for this step.
13) (3S)-Citryl-CoA => Oxaloacetate + Acetyl-CoA. Reaction R00354. No gene is listed for this step.

Further reactions:
- Acetyl-CoA => Malonyl-CoA. ATP + Acetyl-CoA + HCO3- <=> ADP + Orthophosphate + Malonyl-CoA (R00742, EC 6.4.1.2). Catalysed by acetyl-CoA carboxylase, biotin carboxylase subunit: accC (AL543_10485); acetyl-CoA carboxylase carboxyl transferase subunit alpha: AL543_20565; acetyl-CoA carboxylase carboxyl transferase subunit beta: AL543_01675, AL543_14125; acetyl-CoA carboxylase biotin carboxyl carrier protein: AL543_10490.
- Acetoacetyl-CoA => Acetyl-CoA. 2 Acetyl-CoA <=> CoA + Acetoacetyl-CoA (R00238, EC 2.3.1.9). Catalysed by acetyl-CoA C-acetyltransferase: AL543_03625.
- Formate + Tetrahydrofolate => 10-Formyltetrahydrofolate. Tetrahydrofolate + Formate + ATP <=> ADP + Orthophosphate + 10-Formyltetrahydrofolate (R00943, EC 6.3.4.3). Catalysed by formate--tetrahydrofolate ligase: AL543_04065.
- 10-Formyltetrahydrofolate => 5,10-Methenyltetrahydrofolate. 5,10-Methenyltetrahydrofolate + H2O <=> 10-Formyltetrahydrofolate + H+ (R01655, EC 3.5.4.9). Catalysed by methylenetetrahydrofolate dehydrogenase (NADP+) / methenyltetrahydrofolate cyclohydrolase: AL543_19035.
- 5,10-Methenyltetrahydrofolate => 5,10-Methylenetetrahydrofolate. 5,10-Methylenetetrahydrofolate + NADP+ <=> 5,10-Methenyltetrahydrofolate + NADPH (R01220, EC 1.5.1.5). Catalysed by methylenetetrahydrofolate dehydrogenase (NADP+) / methenyltetrahydrofolate cyclohydrolase: AL543_19035.
- 5,10-Methylenetetrahydrofolate => 5-Methyltetrahydrofolate. 5-Methyltetrahydrofolate + NAD+ <=> 5,10-Methylenetetrahydrofolate + NADH + H+ (R07168, EC 1.5.1.54). Catalysed by methylenetetrahydrofolate reductase (NADH): metF (AL543_08265).
- Acetate => Acetyl-CoA. ATP + Acetate + CoA <=> AMP + Diphosphate + Acetyl-CoA (R00235, EC 6.2.1.1). Catalysed by acetyl-CoA synthetase: acs (AL543_10500).

Modules complete in this genome:
- Phosphate acetyltransferase-acetate kinase pathway, acetyl-CoA => acetate (M00579)
